Organism: Lactuca sativa
Source: MapMan bin assignment (PLAZA 5.0)

Genes assigned to this bin (2):
- Lsat_1_v5_gn_2_115481
- Lsat_1_v5_gn_8_21240

MapMan bin: Cell cycle organisation > cytokinesis > preprophase microtubule organization > TON1-TRM-PP2A (TTP) preprophase band formation complex > component TON1
Identifier: 13.4.1.2.1
Parent bin: Cell cycle organisation > cytokinesis > preprophase microtubule organization > TON1-TRM-PP2A (TTP) preprophase band formation complex
